EMBL GEMs Methylacidiphilum fumariolicum SolV: Arginine and proline metabolism
Organism: Methylacidiphilum fumariolicum SolV
24 reactions and 21 genes.
The model file names no subsystems; reactions are grouped by the subsystem or pathway that their identifiers have in BiGG, VMH, KEGG or MetaCyc, so a group may be only a fragment of its pathway.

- N2-Acetyl-L-ornithine + H2O → Acetate + Ornithine in the cytosol. Acetylornithine deacetylase (EC 3.5.1.16), no gene assigned.
- Carbamoyl phosphate + Ornithine ⇌ L-Citrulline + H+ + Phosphate in the cytosol. Ornithine carbamoyltransferase (EC 2.1.3.3), encoded by WP_009058071.1.
- L-Aspartate + ATP + L-Citrulline → AMP + N(omega)-(L-Arginino)succinate + H+ + Diphosphate in the cytosol. Argininosuccinate synthase (EC 6.3.4.5), encoded by WP_009059227.1.
- N(omega)-(L-Arginino)succinate ⇌ L-Arginine + Fumarate in the cytosol. Argininosuccinate lyase (EC 4.3.2.1), encoded by WP_009061841.1.
- L-Arginine + H+ → Agmatine + CO2 in the cytosol. Arginine decarboxylase (EC 4.1.1.19), encoded by WP_009061510.1.
- 2-Oxoglutarate + Ornithine → L-Glutamate + L-Glutamate 5-semialdehyde in the cytosol. Ornithine transaminase (EC 2.6.1.13), encoded by WP_009058068.1 or WP_009058852.1.
- L-Glutamate 5-semialdehyde → 1-Pyrroline-5-carboxylate + H+ + H2O in the cytosol. L-glutamate 5-semialdehyde dehydratase (spontaneous), spontaneous (no gene).
- 1-Pyrroline-5-carboxylate + 2 H2O + NAD+ → L-Glutamate + H+ + NADH in the cytosol. 1-pyrroline-5-carboxylate dehydrogenase (EC 1.5.1.12), encoded by WP_009060929.1.
- Acetyl-CoA + L-Glutamate → N-Acetyl-L-glutamate + CoA + H+ in the cytosol. N-acetylglutamate synthase (EC 2.3.1.1), encoded by WP_009058063.1 or WP_009059557.1.
- N-Acetyl-L-glutamate + ATP → N-Acetyl-L-glutamyl 5-phosphate + ADP in the cytosol. Acetylglutamate kinase (EC 2.7.2.8), encoded by WP_009058065.1.
- N-Acetyl-L-glutamate 5-semialdehyde + NADP+ + Phosphate ⇌ N-Acetyl-L-glutamyl 5-phosphate + H+ + NADPH in the cytosol. N-acetyl-g-glutamyl-phosphate reductase (EC 1.2.1.38), encoded by WP_009058061.1.
- N2-Acetyl-L-ornithine + 2-Oxoglutarate ⇌ N-Acetyl-L-glutamate 5-semialdehyde + L-Glutamate in the cytosol. Acetylornithine transaminase (EC 2.6.1.11), encoded by WP_009058068.1.
- ATP + L-Glutamate → ADP + L-Glutamate 5-phosphate in the cytosol. Glutamate 5-kinase (EC 2.7.2.11), encoded by WP_009059019.1.
- L-Glutamate 5-phosphate + H+ + NADPH → L-Glutamate 5-semialdehyde + NADP+ + Phosphate in the cytosol. Glutamate-5-semialdehyde dehydrogenase (EC 1.2.1.41), encoded by WP_009059017.1.
- 1-Pyrroline-5-carboxylate + 2 H+ + NADPH → NADP+ + L-Proline in the cytosol. Pyrroline-5-carboxylate reductase (EC 1.5.1.2), encoded by WP_009058197.1.
- FAD + L-Proline → 1-Pyrroline-5-carboxylate + FADH2 + H+ in the cytosol. Proline dehydrogenase (EC 1.5.99.8), encoded by WP_009060929.1.
- 1-Pyrroline-5-carboxylate + 2 H+ + NADH → NAD+ + L-Proline in the cytosol. Pyrroline-5-carboxylate reductase(nadh) (EC 1.5.99.8), encoded by WP_009058197.1.
- L-Arginine + H+ → Agmatine + CO2 in the periplasm. Arginine decarboxylase (EC 4.1.1.19), encoded by WP_009061510.1.
- 2 ATP + L-Glutamine + H2O + Bicarbonate → 2 ADP + Carbamoyl phosphate + L-Glutamate + 2 H+ + Phosphate in the cytosol. Carbamoyl-phosphate synthase (glutamine-hydrolysing) (EC 6.3.5.5), encoded by WP_009059250.1 or WP_009060328.1 or (WP_009059250.1 and WP_009060328.1).
- 2-Oxoglutarate + Putrescine → 4-Aminobutanal + L-Glutamate in the cytosol. Putrescine Transaminase (EC 2.6.1.82), encoded by WP_009058852.1.
- 4-Aminobutanal + H2O + NAD+ → 4-Aminobutanoate + 2 H+ + NADH in the cytosol. Aminobutyraldehyde dehydrogenase (EC 1.2.1.3), encoded by WP_009061166.1.
- 4-Aminobutanoate + 2-Oxoglutarate → L-Glutamate + Succinic semialdehyde in the cytosol. 4-aminobutyrate transaminase (EC 2.6.1.19), encoded by WP_009058782.1 or WP_045086965.1.
- H2O + NAD+ + Succinic semialdehyde → 2 H+ + NADH + Succinate in the cytosol. Succinate-semialdehyde dehydrogenase (NAD) (EC 1.2.1.24), encoded by WP_009058770.1 or WP_009059409.1.
- H2O + NADP+ + Succinic semialdehyde → 2 H+ + NADPH + Succinate in the cytosol. Succinate-semialdehyde dehydrogenase (NADP) (EC 1.2.1.79), encoded by WP_009059409.1.